A KEGG organism pathway
Organism: Bradyrhizobium roseum (Prokaryotes > Bacteria > Alphaproteobacteria > Bradyrhizobium)
Projected from a reference pathway through KEGG orthologs, so not all of it need apply to this organism.
Only part of this genome's gene assignments is listed here.

[Reactions]
  Urea => CO2. Urea + H2O <=> CO2 + 2 Ammonia (R00131, EC 3.5.1.5). Catalysed by urease subunit alpha: ureC (QUH67_04615); urease subunit beta: QUH67_04610; urease subunit gamma: QUH67_04605.
  Urea-1-carboxylate => CO2. Urea-1-carboxylate + H2O <=> 2 CO2 + 2 Ammonia (R00005, EC 3.5.1.54). Catalysed by allophanate hydrolase: atzF (QUH67_25005), atzF (QUH67_33765).
  Urea => HCO3-. Urea + 2 H2O <=> HCO3- + 2 Ammonia (R13420, EC 3.5.1.5). Catalysed by urease subunit alpha: ureC; urease subunit beta: QUH67_04610; urease subunit gamma: QUH67_04605.

Name of this pathway: Atrazine degradation - Bradyrhizobium roseum
KEGG pathway bros00791
Class: Metabolism > Xenobiotics biodegradation and metabolism
